Organism: Rattus norvegicus (translated from human by orthology)
Evidence: text mining, prediction, high-throughput screens or automatic expansion of pathway diagrams; not curated as such by hand

Text-mined or predicted regulation:
- [this gene product] induces transcription of [this gene product] [ExTRI; PMID 17296613]
- Atf6 (Cyclic AMP-dependent transcription factor ATF-6 alpha) induces transcription of [this gene product] [ExTRI; PMID 21711675]
- Creb3l3 (Cyclic AMP-responsive element-binding protein 3-like protein 3) induces transcription of [this gene product] [ExTRI; PMID 23279168]
- Transcription factors without a cited paper, each regulates transcription of [this gene product]: A0A8I5ZMQ8, Spi1, Zfp263 [PAZAR, DoRothEA confidence D]; Ebf1, Sp2 [ENCODE-proximal]

Target: A0A0G2K331
Identifier: A0A0G2K331